geranylgeranyl diphosphate biosynthesis

Organism: Zea mays CML69
Source: MaizeGDB_E2P2_CML69 E2P2 pathway table (computationally predicted pathway/genome database)

Reactions in order:
1. (2E,6E)-farnesyl diphosphate + 3-methylbut-3-en-1-yl diphosphate => geranylgeranyl diphosphate + diphosphate (EC 2.5.1.29; FARNESYLTRANSTRANSFERASE-RXN)
   enzyme: geranylgeranyl diphosphate synthase, encoded by Zm00020ab108360, Zm00020ab157070, Zm00020ab189280, Zm00020ab253390, Zm00020ab301270, Zm00020ab329980, Zm00020ab338520, Zm00020ab347270, Zm00020ab366160

Genes (9): Zm00020ab108360, Zm00020ab157070, Zm00020ab189280, Zm00020ab253390, Zm00020ab301270, Zm00020ab329980, Zm00020ab338520, Zm00020ab347270, Zm00020ab366160

Identifier: PWY-5120
Synonyms: GGPP biosynthesis
Pathway class: Geranylgeranyl Diphosphate Biosynthesis
Linked pathways: (2E,6E)-farnesyl diphosphate -> trans, trans-farnesyl diphosphate biosynthesis
Evidence in the reference record: computational

Summary (from the reference record of this pathway):
General Information: Geranylgeranyl pyrophosphate (GGPP) is a crucial compound involved in the biosynthesis of a variety of terpenoids including chlorophylls, carotenoids, tocopherols, plastoquinones, and the plant hormones gibberellin and abscisic acid [PMID 12427975]. Moreover, GGPP is also used in posttranslational modifications of proteins (geranylgeranylation) which is important for membrane adhesion as well as the function of some proteins [PMID 11500541, 16183844]. In plants, GGPP is synthesized in two compartments at least: the cytosol and plastids. In both these compartments the formation of GGPP from isopentenyl pyrophosphate (IPP) and dimethylallyl pyrophosphate (DMAPP) is achieved through the same sequence of reactions, but the origin of the IPP and DMAPP differs. In the plastid, these compounds come from the methylerythritol phosphate pathway I whereas in the cytosol, they come from the mevalonate pathway I. The metabolic fate of GGPP also differs in the two compartments. Cytosolic GGPP is primarily used for protein geranylgeranylation whereas plastidic GGPP is used as an input into many important metabolic pathways [PMID 12427975].
